Sphingolipid metabolism - Chlorocebus sabaeus (green monkey)
KEGG pathway csab00600
Organism: Chlorocebus sabaeus (green monkey) (Eukaryotes > Animals > Mammals > Primates)
Derived from the reference map by orthology, which does not show that the pathway is active here.
Class: Metabolism > Lipid metabolism

Sphingosine biosynthesis (module M00099, complete in this genome)
1) Palmitoyl-CoA => 3-Dehydrosphinganine. Palmitoyl-CoA + L-Serine <=> 3-Dehydrosphinganine + CoA + CO2 (R01281, EC 2.3.1.50). Catalysed by serine palmitoyltransferase: SPTLC2 (103229912), SPTLC3 (103214399), SPTLC1 (103219749).
2) 3-Dehydrosphinganine => Sphinganine. Sphinganine + NADP+ <=> 3-Dehydrosphinganine + NADPH + H+ (R02978, EC 1.1.1.102). Catalysed by 3-dehydrosphinganine reductase: KDSR (103244164).
3) Sphinganine => Dihydroceramide. Acyl-CoA + Sphinganine <=> CoA + Dihydroceramide (R06517, EC 2.3.1.291, 2.3.1.297, 2.3.1.298, 2.3.1.299). Catalysed by sphingoid base N-stearoyltransferase: CERS1 (103234393); sphingoid base N-palmitoyltransferase: CERS6 (103217252), CERS5 (103238299); very-long-chain ceramide synthase: CERS2 (103247210); very-long-chain ceramide synthase / ultra-long-chain ceramide synthase: CERS3 (103231276).
4) Dihydroceramide => N-Acylsphingosine. Dihydroceramide + 2 Ferrocytochrome b5 + Oxygen + 2 H+ <=> N-Acylsphingosine + 2 Ferricytochrome b5 + 2 H2O (R06519, EC 1.14.19.17). Catalysed by sphingolipid 4-desaturase/C4-monooxygenase: DEGS2 (103229686), DEGS1 (103230017).
5) N-Acylsphingosine => Sphingosine. N-Acylsphingosine + H2O <=> Fatty acid + Sphingosine (R01494, EC 3.5.1.23). Catalysed by alkaline ceramidase: ACER1 (103234341), ACER2 (103219398); acid ceramidase: ASAH1 (103215400); neutral ceramidase: ASAH2 (103216197).

Lactosylceramide biosynthesis (module M00066, complete in this genome)
1) N-Acylsphingosine => Glucosylceramide. UDP-glucose + N-Acylsphingosine <=> UDP + Glucosylceramide (R01497, EC 2.4.1.80). Catalysed by ceramide glucosyltransferase: UGCG (103219011).
2) Glucosylceramide => Lactosylceramide. Glucosylceramide + UDP-alpha-D-galactose <=> Lactosylceramide + UDP (R03354, EC 2.4.1.274). Catalysed by beta-1,4-galactosyltransferase 6: B4GALT6 (103222574); beta-1,4-galactosyltransferase 5: B4GALT5 (103244553).

Sphingosine degradation (module M00100, complete in this genome)
1) Sphingosine => Sphingosine 1-phosphate. Sphingosine + ATP <=> Sphingosine 1-phosphate + ADP (R01926, EC 2.7.1.91). Catalysed by sphingosine kinase: SPHK2 (103234983), SPHK1 (103242988).
2) Sphingosine 1-phosphate => Ethanolamine phosphate. Sphingosine 1-phosphate <=> Ethanolamine phosphate + Hexadecenal (R06516, EC 4.1.2.27). Catalysed by sphinganine-1-phosphate aldolase: SGPL1 (103216045).

Sulfoglycolipids biosynthesis, ceramide/1-alkyl-2-acylglycerol => sulfatide/seminolipid (module M00067, complete in this genome)
1) N-Acylsphingosine => Galactosylceramide. UDP-alpha-D-galactose + N-Acylsphingosine <=> UDP + Galactosylceramide (R01500, EC 2.4.1.47). Catalysed by ceramide galactosyltransferase: UGT8 (103236153).
2) Galactosylceramide => Sulfatide. 3'-Phosphoadenylyl sulfate + Galactosylceramide <=> Adenosine 3',5'-bisphosphate + Sulfatide (R04017, EC 2.8.2.11). Catalysed by galactosylceramide sulfotransferase: GAL3ST1 (103223169).
3) New starting compound: 1-Alkyl-2-acylglycerol => Galactosyl-1-alkyl-2-acylglycerol. 1-Alkyl-2-acylglycerol + UDP-alpha-D-galactose <=> Galactosyl-1-alkyl-2-acylglycerol + UDP (R10804, EC 2.4.1.47). Catalysed by ceramide galactosyltransferase: UGT8.
4) Galactosyl-1-alkyl-2-acylglycerol => Seminolipid. 3'-Phosphoadenylyl sulfate + Galactosyl-1-alkyl-2-acylglycerol <=> Adenosine 3',5'-bisphosphate + Seminolipid (R10805, EC 2.8.2.11). Catalysed by galactosylceramide sulfotransferase: GAL3ST1.

Further reactions
  Dihydroceramide => Sphinganine. Dihydroceramide + H2O <=> Fatty acid + Sphinganine (R06518, EC 3.5.1.23). Catalysed by dihydroceramidase: ACER3 (103248087); acid ceramidase: ASAH1; neutral ceramidase: ASAH2.
  Sphinganine => Sphinganine 1-phosphate. ATP + Sphinganine <=> ADP + Sphinganine 1-phosphate (R02976, EC 2.7.1.91). Catalysed by sphingosine kinase: SPHK2, SPHK1.
  Sphinganine 1-phosphate => Ethanolamine phosphate. Sphinganine 1-phosphate <=> Ethanolamine phosphate + Hexadecanal (R02464, EC 4.1.2.27). Catalysed by sphinganine-1-phosphate aldolase: SGPL1.
  Sphinganine 1-phosphate => Sphinganine. Sphinganine 1-phosphate + H2O <=> Sphinganine + Orthophosphate (R06520, EC 3.1.3.4). Catalysed by phospholipid phosphatase: PLPP2 (103233553), PLPP3 (103224742), PLPP1 (103221500); sphingosine-1-phosphate phosphatase 1: SGPP1 (103229157); sphingosine-1-phosphate phosphotase 2: SGPP2 (103217939).
  Phytoceramide => Phytosphingosine. Phytoceramide + H2O <=> Fatty acid + Phytosphingosine (R06528, EC 3.5.1.23). Catalysed by acid ceramidase: ASAH1; neutral ceramidase: ASAH2.
  N-Acylsphingosine => Ceramide 1-phosphate. ATP + N-Acylsphingosine <=> ADP + Ceramide 1-phosphate (R01495, EC 2.7.1.138). Catalysed by ceramide kinase: CERK (103223647).
  Ceramide 1-phosphate => N-Acylsphingosine. Ceramide 1-phosphate + H2O <=> N-Acylsphingosine + Orthophosphate (R06522, EC 3.1.3.4). Catalysed by phospholipid phosphatase: PLPP2, PLPP3, PLPP1; sphingosine-1-phosphate phosphatase 1: SGPP1; sphingosine-1-phosphate phosphotase 2: SGPP2.
  Galactosylceramide => N-Acylsphingosine. Galactosylceramide + H2O <=> D-Galactose + N-Acylsphingosine (R03617, EC 3.2.1.46). Catalysed by galactosylceramidase: GALC (103229484).
  Sphingomyelin => N-Acylsphingosine. Sphingomyelin + H2O <=> N-Acylsphingosine + Choline phosphate (R02541, EC 3.1.4.12). Catalysed by sphingomyelin phosphodiesterase: SMPD1 (103241532); sphingomyelin phosphodiesterase 2: SMPD2 (103240596); sphingomyelin phosphodiesterase 3: SMPD3 (103233234); sphingomyelin phosphodiesterase 4: SMPD4 (103216845); ectonucleotide pyrophosphatase/phosphodiesterase family member 7: ENPP7 (103243678).
  N-Acylsphingosine <=> Sphingomyelin. N-Acylsphingosine + Phosphatidylcholine <=> Sphingomyelin + 1,2-Diacyl-sn-glycerol (R08969, EC 2.7.8.27). Catalysed by sphingomyelin synthase / ceramide phosphoethanolamine synthase / phosphatidylethanolamine phospholipase C: SGMS2 (103236087), SGMS1 (103216200).
  N-Acylsphingosine => Ceramide phosphoethanolamine. Phosphatidylethanolamine + N-Acylsphingosine <=> Ceramide phosphoethanolamine + 1,2-Diacyl-sn-glycerol (R13541, EC 2.7.8.48). Catalysed by sphingomyelin synthase / ceramide phosphoethanolamine synthase / phosphatidylethanolamine phospholipase C: SGMS2, SGMS1.
  Digalactosylceramide => Galactosylceramide. Digalactosylceramide + H2O <=> Galactosylceramide + D-Galactose (R04019, EC 3.2.1.22). Catalysed by alpha-galactosidase: GLA (103232361).
  Sulfatide => Galactosylceramide. Sulfatide + H2O <=> Galactosylceramide + Sulfate (R04856, EC 3.1.6.8). Catalysed by arylsulfatase A: ARSA (103223578).
  Digalactosylceramide => Digalactosylceramide sulfate. 3'-Phosphoadenylyl sulfate + Digalactosylceramide <=> Adenosine 3',5'-bisphosphate + Digalactosylceramide sulfate (R05105, EC 2.8.2.11). Catalysed by galactosylceramide sulfotransferase: GAL3ST1.
  Sphingosine => N-Acylsphingosine. Acyl-CoA + Sphingosine <=> CoA + N-Acylsphingosine (R01496, EC 2.3.1.291, 2.3.1.297, 2.3.1.298, 2.3.1.299). Catalysed by sphingoid base N-stearoyltransferase: CERS1; sphingoid base N-palmitoyltransferase: CERS6, CERS5; very-long-chain ceramide synthase: CERS2; very-long-chain ceramide synthase / ultra-long-chain ceramide synthase: CERS3.
  Sphingosine => Psychosine. UDP-alpha-D-galactose + Sphingosine <=> UDP + Psychosine (R01928, EC 2.4.1.47). Catalysed by ceramide galactosyltransferase: UGT8.
  Psychosine => Sphingosine. Psychosine + H2O <=> D-Galactose + Sphingosine (R13179, EC 3.2.1.46). Catalysed by galactosylceramidase: GALC.
  Glucosylceramide => N-Acylsphingosine. Glucosylceramide + H2O <=> D-Glucose + N-Acylsphingosine (R01498, EC 3.2.1.45). Catalysed by glucosylceramidase: GBA1 (103223889); non-lysosomal glucosylceramidase: GBA2 (103219210).
  Lactosylceramide => Glucosylceramide. Lactosylceramide + H2O <=> Glucosylceramide + D-Galactose (R03355, EC 3.2.1.23). Catalysed by beta-galactosidase: GLB1 (103241840).
  Lactosylceramide => Lactosylceramide sulfate. 3'-Phosphoadenylyl sulfate + Lactosylceramide <=> Adenosine 3',5'-bisphosphate + Lactosylceramide sulfate (R12960, EC 2.8.2.11). Catalysed by galactosylceramide sulfotransferase: GAL3ST1.
  Lactosylceramide sulfate => Lactosylceramide. Lactosylceramide sulfate + H2O <=> Lactosylceramide + Sulfate (R12961, EC 3.1.6.8). Catalysed by arylsulfatase A: ARSA.
  Lactosylceramide sulfate => Gangliotriaosylceramide-II3 sulfate. UDP-N-acetyl-D-galactosamine + Lactosylceramide sulfate <=> UDP + Gangliotriaosylceramide-II3 sulfate (R12962, EC 2.4.1.92). Catalysed by (N-Acetylneuraminyl)-galactosylglucosylceramide N-acetylgalactosaminyltransferase: B4GALNT1 (103238575).
  Gangliotriaosylceramide-II3 sulfate => Lactosylceramide sulfate. Gangliotriaosylceramide-II3 sulfate + H2O <=> Lactosylceramide sulfate + N-Acetyl-D-galactosamine (R12963, EC 3.2.1.52). Catalysed by hexosaminidase: HEXA (103245373), HEXB (103223154).
  Sphingosine 1-phosphate => Sphingosine. Sphingosine 1-phosphate + H2O <=> Sphingosine + Orthophosphate (R06521, EC 3.1.3.4). Catalysed by phospholipid phosphatase: PLPP2, PLPP3, PLPP1; sphingosine-1-phosphate phosphatase 1: SGPP1; sphingosine-1-phosphate phosphotase 2: SGPP2.
  GM4 => Galactosylceramide. Galactosylceramide + N-Acetylneuraminate <=> GM4 + H2O (R04018, EC 3.2.1.18). Catalysed by sialidase-1: NEU1 (103221742); sialidase-2/3/4: NEU3 (103248046), NEU2 (103218098), NEU4 (103218251).
  Globoside => alpha-D-Galactosyl-(1->4)-beta-D-galactosyl-(1->4)-beta-D-glucosyl-(1<->1)-ceramide. alpha-D-Galactosyl-(1->4)-beta-D-galactosyl-(1->4)-beta-D-glucosyl-(1<->1)-ceramide + N-Acetyl-D-galactosamine <=> Globoside + H2O (R04184, EC 3.2.1.52). Catalysed by hexosaminidase: HEXA, HEXB.
  alpha-D-Galactosyl-(1->4)-beta-D-galactosyl-(1->4)-beta-D-glucosyl-(1<->1)-ceramide => Lactosylceramide. alpha-D-Galactosyl-(1->4)-beta-D-galactosyl-(1->4)-beta-D-glucosyl-(1<->1)-ceramide + H2O <=> D-Galactose + Lactosylceramide (R03618, EC 3.2.1.22). Catalysed by alpha-galactosidase: GLA.
  D-Galactosyl-N-acetyl-D-galactosaminyl-(N-acetylneuraminyl)-D-galactosyl-D-glucosylceramide => N-Acetyl-D-galactosaminyl-(N-acetylneuraminyl)-D-galactosyl-D-glucosylceramide. D-Galactosyl-N-acetyl-D-galactosaminyl-(N-acetylneuraminyl)-D-galactosyl-D-glucosylceramide + H2O <=> N-Acetyl-D-galactosaminyl-(N-acetylneuraminyl)-D-galactosyl-D-glucosylceramide + D-Galactose (R04633, EC 3.2.1.23). Catalysed by beta-galactosidase: GLB1.
  N-Acetyl-D-galactosaminyl-(N-acetylneuraminyl)-D-galactosyl-D-glucosylceramide => GM3. N-Acetyl-D-galactosaminyl-(N-acetylneuraminyl)-D-galactosyl-D-glucosylceramide + H2O <=> GM3 + N-Acetyl-D-galactosamine (R04586, EC 3.2.1.52). Catalysed by hexosaminidase: HEXA, HEXB.
  GM3 => Lactosylceramide. Lactosylceramide + N-Acetylneuraminate <=> GM3 + H2O (R03491, EC 3.2.1.18). Catalysed by sialidase-1: NEU1; sialidase-2/3/4: NEU3, NEU2, NEU4.
  GA1 => GA2. GA1 + H2O <=> GA2 + D-Galactose (R05112, EC 3.2.1.23). Catalysed by beta-galactosidase: GLB1.
  GA2 => Lactosylceramide. GA2 + H2O <=> Lactosylceramide + N-Acetyl-D-galactosamine (R03492, EC 3.2.1.52). Catalysed by hexosaminidase: HEXA, HEXB.
  D-Glucosylsphingosine => Sphingosine. D-Glucosylsphingosine + H2O <=> D-Glucose + Sphingosine (R13178, EC 3.2.1.45). Catalysed by glucosylceramidase: GBA1; non-lysosomal glucosylceramidase: GBA2.

Other genes on the map
  PSAPL1 (103246422): prosaposin-like 1 [K12382]
  PSAP (103216034): prosaposin [K12382]

Modules complete in this genome
  Lactosylceramide biosynthesis (M00066)
  Sphingosine biosynthesis (M00099)
  Sphingosine degradation (M00100)
  Sulfoglycolipids biosynthesis, ceramide/1-alkyl-2-acylglycerol => sulfatide/seminolipid (M00067)
  Ceramide biosynthesis (M00094)
